Pathway: Lipopolysaccharide biosynthesis - Candidiatus Paracoxiella cheracis
KEGG pathway cchr00540
Organism: Candidiatus Paracoxiella cheracis (Prokaryotes > Bacteria > other Gammaproteobacteria > Paracoxiella)
Projected from a reference pathway through KEGG orthologs, so not all of it need apply to this organism.
Only part of this genome's gene assignments is listed here.
Class: Metabolism > Glycan biosynthesis and metabolism

[KDO2-lipid A biosynthesis, Raetz pathway, LpxL-LpxM type (module M00060, partly present)]
(1) UDP-N-acetyl-alpha-D-glucosamine => UDP-3-O-(3-hydroxytetradecanoyl)-N-acetylglucosamine. (3R)-3-Hydroxytetradecanoyl-[acyl-carrier protein] + UDP-N-acetyl-alpha-D-glucosamine <=> Acyl-carrier protein + UDP-3-O-(3-hydroxytetradecanoyl)-N-acetylglucosamine (R04567, EC 2.3.1.129). Catalysed by UDP-N-acetylglucosamine acyltransferase: lpxA (ACJMKR_08610).
(2) UDP-3-O-(3-hydroxytetradecanoyl)-N-acetylglucosamine => UDP-3-O-(3-hydroxytetradecanoyl)-D-glucosamine. UDP-3-O-(3-hydroxytetradecanoyl)-N-acetylglucosamine + H2O <=> UDP-3-O-(3-hydroxytetradecanoyl)-D-glucosamine + Acetate (R04587, EC 3.5.1.108). Catalysed by UDP-3-O-[3-hydroxymyristoyl] N-acetylglucosamine deacetylase: lpxC (ACJMKR_10740).
(3) UDP-3-O-(3-hydroxytetradecanoyl)-D-glucosamine => UDP-2,3-bis(3-hydroxytetradecanoyl)glucosamine. UDP-3-O-(3-hydroxytetradecanoyl)-D-glucosamine + (3R)-3-Hydroxytetradecanoyl-[acyl-carrier protein] <=> UDP-2,3-bis(3-hydroxytetradecanoyl)glucosamine + Acyl-carrier protein (R04550, EC 2.3.1.191). Catalysed by UDP-3-O-[3-hydroxymyristoyl] glucosamine N-acyltransferase: lpxD (ACJMKR_08620).
(4) UDP-2,3-bis(3-hydroxytetradecanoyl)glucosamine => Lipid X. Reaction R04549.
(5) UDP-2,3-bis(3-hydroxytetradecanoyl)glucosamine + Lipid X => Lipid A disaccharide. UDP-2,3-bis(3-hydroxytetradecanoyl)glucosamine + Lipid X <=> UDP + Lipid A disaccharide (R04606, EC 2.4.1.182). Catalysed by lipid-A-disaccharide synthase: lpxB (ACJMKR_08600).
(6) Lipid A disaccharide => 2,3,2'3'-Tetrakis(3-hydroxytetradecanoyl)-D-glucosaminyl-1,6-beta-D-glucosamine 1,4'-bisphosphate. ATP + Lipid A disaccharide <=> ADP + 2,3,2'3'-Tetrakis(3-hydroxytetradecanoyl)-D-glucosaminyl-1,6-beta-D-glucosamine 1,4'-bisphosphate (R04657, EC 2.7.1.130). Catalysed by tetraacyldisaccharide 4'-kinase: lpxK (ACJMKR_07150).
(7) 2,3,2'3'-Tetrakis(3-hydroxytetradecanoyl)-D-glucosaminyl-1,6-beta-D-glucosamine 1,4'-bisphosphate => 3-Deoxy-D-manno-octulosonyl-lipid IV(A). 2,3,2'3'-Tetrakis(3-hydroxytetradecanoyl)-D-glucosaminyl-1,6-beta-D-glucosamine 1,4'-bisphosphate + CMP-3-deoxy-D-manno-octulosonate <=> 3-Deoxy-D-manno-octulosonyl-lipid IV(A) + CMP (R04658, EC 2.4.99.12). Catalysed by 3-deoxy-D-manno-octulosonic-acid transferase: waaA (ACJMKR_11105).
(8) 3-Deoxy-D-manno-octulosonyl-lipid IV(A) => KDO2-lipid IVA. 3-Deoxy-D-manno-octulosonyl-lipid IV(A) + CMP-3-deoxy-D-manno-octulosonate <=> KDO2-lipid IVA + CMP (R05074, EC 2.4.99.13). Catalysed by 3-deoxy-D-manno-octulosonic-acid transferase: waaA.
(9) KDO2-lipid IVA => Lauroyl-KDO2-lipid IV(A). Reaction R05146.
(10) Lauroyl-KDO2-lipid IV(A) => KDO2-lipid A. Reaction R05075.

[Further reactions]
* 3-Deoxy-D-manno-octulosonyl-lipid IV(A) + CMP-3-deoxy-D-manno-octulosonate <=> Di[3-deoxy-D-manno-octulosonyl]-lipid IV(A) + CMP (R06285, EC 2.4.99.13). Catalysed by 3-deoxy-D-manno-octulosonic-acid transferase: waaA.

[Other genes on the map]
* waaF (ACJMKR_02215): lipopolysaccharide heptosyltransferase II [K02843; EC 2.4.99.24]
